One subsystem of Zymoseptoria_brevis_gca_000966595.ASM96659v1-M-810.5470989024957 (icakin/zt-temperature-prothioconazole), a genome-scale metabolic model of Zymoseptoria brevis: 4 reactions and 4 genes.
The model file names no subsystems; reactions are grouped by the subsystem or pathway that their identifiers have in BiGG, VMH, KEGG or MetaCyc, so a group may be only a fragment of its pathway.

reaction | equation | compartment | EC | gene rule | PMID
N6-(L-1.3-Dicarboxypropyl)-L-lysine:NADP+ oxidoreductase (1.5.1.10) | L-2-aminoadipate 6-semialdehyde + L-glutamate + H+ + NADPH(4-) => H2O + NADP(3-) + L-saccharopinate | cytosol | 1.5.1.10 | KJX99598 | -
N6-(L-1.3-Dicarboxypropyl)-L-lysine:NAD+ oxidoreductase (L-lysine-forming) (1.5.1.7) | H2O + NAD(1-) + L-saccharopinate => 2-oxoglutarate + H+ + L-lysinium + NADH(2-) | cytosol | 1.5.1.7 | KJY01975 | -
acetyl-CoA:2-oxoglutarate C-acetyltransferase (thioester-hydrolysing. carboxymethyl forming) (2.3.3.14) | acetyl-CoA(4-) + 2-oxoglutarate + H2O => coenzyme A(4-) + H+ + (2R)-homocitrate(3-) | cytosol | 2.3.3.14 | KJX97618 | -
L-2-aminoadipate:2-oxoglutarate aminotransferase (2.6.1.39) | 2-oxoadipate(2-) + L-glutamate <=> L-2-aminoadipate(1-) + 2-oxoglutarate | cytosol | 2.6.1.39 | KJX93564 | -

Subsystem: Lysine biosynthesis